Glycine, serine and threonine metabolism - Arcticibacterium luteifluviistationis
KEGG pathway als00260
Organism: Arcticibacterium luteifluviistationis (Prokaryotes > Bacteria > Bacteroidota > Arcticibacterium)
Genes are placed on KEGG's reference pathway by orthology. The organism may not use every step.
Class: Metabolism > Amino acid metabolism

Serine is derived from 3-phospho-D-glycerate, an intermediate of glycolysis, and glycine is derived from serine. Threonine is an essential amino acid, which animals cannot synthesize. In bacteria and plants, threonine is derived from aspartate.

Threonine biosynthesis, aspartate => homoserine => threonine (module M00018, complete in this genome):
Step 1: L-Aspartate => 4-Phospho-L-aspartate. ATP + L-Aspartate <=> ADP + 4-Phospho-L-aspartate (R00480, EC 2.7.2.4). Catalysed by aspartate kinase: DJ013_16725; bifunctional aspartokinase / homoserine dehydrogenase 1: DJ013_08560.
Step 2: 4-Phospho-L-aspartate => L-Aspartate 4-semialdehyde. L-Aspartate 4-semialdehyde + Orthophosphate + NADP+ <=> 4-Phospho-L-aspartate + NADPH + H+ (R02291, EC 1.2.1.11). Catalysed by aspartate-semialdehyde dehydrogenase: DJ013_16750.
Step 3: L-Aspartate 4-semialdehyde <=> L-Homoserine. L-Homoserine + NAD+ <=> L-Aspartate 4-semialdehyde + NADH + H+ (R01773, EC 1.1.1.3). Catalysed by bifunctional aspartokinase / homoserine dehydrogenase 1: DJ013_08560. Alternatively: L-Homoserine + NADP+ <=> L-Aspartate 4-semialdehyde + NADPH + H+ (R01775, EC 1.1.1.3). Catalysed by bifunctional aspartokinase / homoserine dehydrogenase 1: DJ013_08560.
Step 4: L-Homoserine => O-Phospho-L-homoserine. ATP + L-Homoserine <=> ADP + O-Phospho-L-homoserine (R01771, EC 2.7.1.39). Catalysed by homoserine kinase: DJ013_08565.
Step 5: O-Phospho-L-homoserine => L-Threonine. O-Phospho-L-homoserine + H2O <=> L-Threonine + Orthophosphate (R01466, EC 4.2.3.1). Catalysed by threonine synthase: DJ013_10690.

Glycine cleavage system (module M00621, complete in this genome):
Step 1: Glycine + Lipoylprotein <=> [Protein]-S8-aminomethyldihydrolipoyllysine + CO2 (R03425, EC 1.4.4.2). Catalysed by glycine cleavage system P protein (glycine dehydrogenase): gcvP (DJ013_21305).
Step 2: [Protein]-S8-aminomethyldihydrolipoyllysine + Tetrahydrofolate <=> Dihydrolipoylprotein + 5,10-Methylenetetrahydrofolate + Ammonia (R04125, EC 2.1.2.10). Catalysed by glycine cleavage system T protein (aminomethyltransferase): gcvT (DJ013_17080).
Step 3: Dihydrolipoylprotein => Lipoylprotein. Dihydrolipoylprotein + NAD+ <=> Lipoylprotein + NADH + H+ (R03815, EC 1.8.1.4). Catalysed by dihydrolipoyl dehydrogenase: lpdA (DJ013_08160), lpdA (DJ013_16530).
Step 4: From the substrate of step 2: Glycine + Tetrahydrofolate => Ammonia + 5,10-Methylenetetrahydrofolate. Glycine + Tetrahydrofolate + NAD+ <=> 5,10-Methylenetetrahydrofolate + Ammonia + CO2 + NADH + H+ (R01221, EC 1.4.1.27). Catalysed by glycine cleavage system P protein (glycine dehydrogenase): gcvP; dihydrolipoyl dehydrogenase: lpdA; glycine cleavage system T protein (aminomethyltransferase): gcvT; glycine cleavage system H protein: gcvH (DJ013_11035).

Serine biosynthesis, glycerate-3P => serine (module M00020, partly present):
Step 1: 3-Phospho-D-glycerate <=> 3-Phosphonooxypyruvate. 3-Phospho-D-glycerate + NAD+ <=> 3-Phosphonooxypyruvate + NADH + H+ (R01513, EC 1.1.1.95). Catalysed by D-3-phosphoglycerate dehydrogenase / 2-oxoglutarate reductase: DJ013_01920, DJ013_13085.
Step 2: 3-Phosphonooxypyruvate <=> O-Phospho-L-serine. O-Phospho-L-serine + 2-Oxoglutarate <=> 3-Phosphonooxypyruvate + L-Glutamate (R04173, EC 2.6.1.52). Catalysed by phosphoserine aminotransferase: DJ013_07425.
Step 3: O-Phospho-L-serine => L-Serine. Reaction R00582. No gene is listed for this step.

Further reactions:
- Glycine <=> L-Serine. 5,10-Methylenetetrahydrofolate + Glycine + H2O <=> Tetrahydrofolate + L-Serine (R00945, EC 2.1.2.1). Catalysed by glycine hydroxymethyltransferase: glyA (DJ013_07415).
- L-Serine => Pyruvate. L-Serine <=> Pyruvate + Ammonia (R00220, EC 4.3.1.19). Catalysed by threonine dehydratase: DJ013_17680.
- L-Threonine <=> Glycine. L-Threonine <=> Glycine + Acetaldehyde (R00751, EC 4.1.2.48). Catalysed by threonine aldolase: DJ013_11635.
- Glycine => Glyoxylate. Glycine + H2O + Oxygen <=> Glyoxylate + Ammonia + Hydrogen peroxide (R00366, EC 1.4.3.3). Catalysed by D-amino-acid oxidase: DJ013_03550.
- Glycine <=> L-2-Amino-3-oxobutanoic acid. Acetyl-CoA + Glycine <=> CoA + L-2-Amino-3-oxobutanoic acid (R00371, EC 2.3.1.29). Catalysed by glycine C-acetyltransferase: DJ013_12265, kbl (DJ013_18010).
- Aminoacetone => Methylglyoxal. Aminoacetone + H2O + Oxygen <=> Methylglyoxal + Ammonia + Hydrogen peroxide (R02529, EC 1.4.3.4). Catalysed by monoamine oxidase: DJ013_21580.
- Glycine <=> L-Allothreonine. L-Allothreonine <=> Glycine + Acetaldehyde (R06171, EC 4.1.2.48). Catalysed by threonine aldolase: DJ013_11635.
- L-Threonine => 2-Oxobutanoate. L-Threonine <=> 2-Oxobutanoate + Ammonia (R00996, EC 4.3.1.19). Catalysed by threonine dehydratase: DJ013_17680.
- L-Serine => Phosphatidylserine. CDP-diacylglycerol + L-Serine <=> CMP + Phosphatidylserine (R01800, EC 2.7.8.8). Catalysed by CDP-diacylglycerol---serine O-phosphatidyltransferase: pssA (DJ013_06925).
- L-Serine => L-Tryptophan. L-Serine + Indoleglycerol phosphate <=> L-Tryptophan + D-Glyceraldehyde 3-phosphate + H2O (R02722, EC 4.2.1.20). Catalysed by tryptophan synthase alpha chain: DJ013_19415; tryptophan synthase beta chain: trpB (DJ013_04685), trpB (DJ013_19425).
- D-Glycerate <=> Hydroxypyruvate. D-Glycerate + NAD+ <=> Hydroxypyruvate + NADH + H+ (R01388, EC 1.1.1.29). Catalysed by glycerate dehydrogenase: DJ013_15850.
- D-Glycerate => 2-Phospho-D-glycerate. D-Glycerate + ATP <=> 2-Phospho-D-glycerate + ADP (R08572, EC 2.7.1.165). Catalysed by glycerate 2-kinase: DJ013_18930.
- 2-Phospho-D-glycerate <=> 3-Phospho-D-glycerate (R01518, EC 5.4.2.12). Catalysed by 2,3-bisphosphoglycerate-independent phosphoglycerate mutase: DJ013_03900.

Modules complete in this genome:
- Threonine biosynthesis, aspartate => homoserine => threonine (M00018)
- Glycine cleavage system (M00621)
